Nitrate reduction (assimilation) in Novosphingobium nitrogenifigens DSM 19370

Class: Nitrogen metabolism. Proteins placed by automatic annotation (unreviewed entries).

Other members. Genes: Y88_3465 (F1Z351)
